Dimethylallyl diphosphate biosynthesis in Arthrobacter globiformis NBRC 12137

Class: Isoprenoid biosynthesis. Proteins placed by automatic annotation (unreviewed entries).

Sub-pathway: dimethylallyl diphosphate from (2E)-4-hydroxy-3-methylbutenyl diphosphate
Step 1 of 1: 4-hydroxy-3-methylbut-2-enyl diphosphate reductase (EC 1.17.7.4). Genes: ispH (ARGLB_085_02510, H0QR93)
  isopentenyl diphosphate + 2 oxidized [2Fe-2S]-[ferredoxin] + H2O = (2E)-4-hydroxy-3-methylbut-2-enyl diphosphate + 2 reduced [2Fe-2S]-[ferredoxin] + 2 H(+) [RHEA:24488]
  dimethylallyl diphosphate + 2 oxidized [2Fe-2S]-[ferredoxin] + H2O = (2E)-4-hydroxy-3-methylbut-2-enyl diphosphate + 2 reduced [2Fe-2S]-[ferredoxin] + 2 H(+) [RHEA:24825]
